Arginine biosynthesis - Metallumcola ferriviriculae
KEGG pathway dbc00220
Organism: Metallumcola ferriviriculae (Prokaryotes > Bacteria > Clostridia > Metallumcola)
The steps and any description are KEGG's general ones. This genome's genes are matched to them by orthology.
Only part of this genome's gene assignments is listed here.
Class: Metabolism > Amino acid metabolism

[Ornithine biosynthesis, glutamate => ornithine (module M00028, complete in this genome)]
(1) L-Glutamate => N-Acetyl-L-glutamate. Acetyl-CoA + L-Glutamate <=> CoA + N-Acetyl-L-glutamate (R00259, EC 2.3.1.1). Catalysed by glutamate N-acetyltransferase / amino-acid N-acetyltransferase: argJ (MFMK1_000077).
(2) N-Acetyl-L-glutamate => N-Acetyl-L-glutamate 5-phosphate. ATP + N-Acetyl-L-glutamate <=> ADP + N-Acetyl-L-glutamate 5-phosphate (R02649, EC 2.7.2.8). Catalysed by acetylglutamate kinase: argB (MFMK1_000076).
(3) N-Acetyl-L-glutamate 5-phosphate => N-Acetyl-L-glutamate 5-semialdehyde. N-Acetyl-L-glutamate 5-semialdehyde + Orthophosphate + NADP+ <=> N-Acetyl-L-glutamate 5-phosphate + NADPH + H+ (R03443, EC 1.2.1.38). Catalysed by N-acetyl-gamma-glutamyl-phosphate reductase: argC (MFMK1_000078).
(4) N-Acetyl-L-glutamate 5-semialdehyde => N-Acetylornithine. Reaction R02283.
(5) N-Acetylornithine <=> L-Ornithine. N-Acetylornithine + L-Glutamate <=> L-Ornithine + N-Acetyl-L-glutamate (R02282, EC 2.3.1.35). Catalysed by glutamate N-acetyltransferase / amino-acid N-acetyltransferase: argJ.

[Ornithine-ammonia cycle (module M00978, partly present)]
(1) Ammonia => L-Glutamine. Reaction R00253.
(2) L-Glutamine => Carbamoyl phosphate. 2 ATP + L-Glutamine + HCO3- + H2O <=> 2 ADP + Orthophosphate + L-Glutamate + Carbamoyl phosphate (R00575, EC 6.3.5.5). Catalysed by carbamoyl-phosphate synthase large subunit: carB (MFMK1_000073), carB (MFMK1_001886); carbamoyl-phosphate synthase small subunit: carA (MFMK1_000074), carA (MFMK1_001885).
(3) Carbamoyl phosphate => L-Citrulline. Carbamoyl phosphate + L-Ornithine <=> Orthophosphate + L-Citrulline (R01398, EC 2.1.3.3). Catalysed by ornithine carbamoyltransferase: argF (MFMK1_000072).
(4) L-Citrulline => N-(L-Arginino)succinate. Reaction R01954.
(5) N-(L-Arginino)succinate => L-Arginine. N-(L-Arginino)succinate <=> Fumarate + L-Arginine (R01086, EC 4.3.2.1). Catalysed by argininosuccinate lyase: argH (MFMK1_000070).
(6) L-Arginine => CO2 + Ammonia. Reaction R13308.

[Further reactions]
- L-Glutamine => Ammonia. L-Glutamine + H2O <=> L-Glutamate + Ammonia (R00256, EC 3.5.1.2, 6.3.5.5). Catalysed by carbamoyl-phosphate synthase large subunit: carB; carbamoyl-phosphate synthase small subunit: carA; phosphoribosylformylglycinamidine synthase subunit PurQ / glutaminase: purQ (MFMK1_003338).

[Modules complete in this genome]
- Ornithine biosynthesis, glutamate => ornithine (M00028)
